Conjugation of carboxylic acids

Organism: Danio rerio
Source: Reactome R-DRE-159424; GO: xenobiotic metabolic process (GO:0006805)

Inferred computationally, by protein orthology, from the curated human pathway; names of forms and residue numbers follow that pathway's proteins.

Parent pathway: Amino Acid conjugation
Sub-pathways:
- Conjugation of benzoate with glycine
- Conjugation of phenylacetate with glutamine
- Conjugation of salicylate with glycine

Members (sub-pathways included) (1): acsm3